Organism: Glycine max
Source: PlantRegMap
Method: promoter scan with the factor's binding motif, no further support

Genes with the motif in their promoter (856):
Glyma.13G183900, Glyma.17G165200, Glyma.09G260600, Glyma.15G171100, Glyma.19G079900, Glyma.04G094600, Glyma.11G228700, Glyma.19G120700, Glyma.02G278100, Glyma.08G132900, Glyma.11G141700, Glyma.20G090900, Glyma.16G068000, Glyma.15G011900, Glyma.12G133100, Glyma.13G066200, Glyma.04G202000, Glyma.08G348400, Glyma.14G048000, Glyma.17G213900, Glyma.01G043100, Glyma.07G080200, Glyma.15G036500, Glyma.18G186000, Glyma.11G034700,
Glyma.18G288400, Glyma.14G059700, Glyma.05G039200, Glyma.03G168500, Glyma.03G149700, Glyma.16G041000, Glyma.14G026500, Glyma.13G159100, Glyma.17G141500, Glyma.02G184700, Glyma.03G066000, Glyma.06G043600, Glyma.10G090400, Glyma.16G043500, Glyma.01G100600, Glyma.U017200, Glyma.08G218400, Glyma.10G005900, Glyma.07G078700, Glyma.12G006900, Glyma.01G018400, Glyma.12G039200, Glyma.17G147800, Glyma.18G099300, Glyma.08G131600,
Glyma.06G255700, Glyma.12G130800, Glyma.02G002300, Glyma.04G131000, Glyma.07G179000, Glyma.10G273500, Glyma.01G121600, Glyma.08G151600, Glyma.13G304700, Glyma.04G079200, Glyma.03G158100, Glyma.06G236900, Glyma.04G196900, Glyma.12G023700, Glyma.11G088800, Glyma.10G001200, Glyma.05G037800, Glyma.08G107000, Glyma.15G196000, Glyma.12G062600, Glyma.05G146100, Glyma.11G199100, Glyma.10G289400, Glyma.09G286400, Glyma.08G148200,
Glyma.09G157200, Glyma.06G243100, Glyma.02G062700, Glyma.03G120000, Glyma.11G131000, Glyma.03G080400, Glyma.15G202600, Glyma.19G158600, Glyma.01G018300, Glyma.13G014600, Glyma.10G048100, Glyma.08G262200, Glyma.02G257400, Glyma.02G263300, Glyma.08G078900, Glyma.12G210700, Glyma.19G152500, Glyma.05G206500, Glyma.06G141400, Glyma.20G162100, Glyma.07G075500, Glyma.18G003100, Glyma.10G271400, Glyma.10G084700, Glyma.13G244800,
Glyma.08G288900, Glyma.13G127900, Glyma.10G094000, Glyma.20G195000, Glyma.06G048100, Glyma.13G176900, Glyma.06G092100, Glyma.09G002800, Glyma.05G140400, Glyma.04G186200, Glyma.18G070100, Glyma.08G190400, Glyma.09G241700, Glyma.06G027600, Glyma.19G006000, Glyma.04G129200, Glyma.03G084300, Glyma.18G180200, Glyma.06G294500, Glyma.11G033700, Glyma.11G163100, Glyma.10G212900, Glyma.10G273200, Glyma.11G123400, Glyma.19G245100,
Glyma.18G018200, Glyma.15G060300, Glyma.05G130900, Glyma.01G115100, Glyma.02G064600, Glyma.04G135600, Glyma.18G179600, Glyma.13G238200, Glyma.09G274000, Glyma.10G279300, Glyma.05G010600, Glyma.18G048400, Glyma.19G152800, Glyma.13G312000, Glyma.10G018000, Glyma.19G190700, Glyma.08G234200, Glyma.03G181600, Glyma.18G128400, Glyma.06G247200, Glyma.10G167700, Glyma.14G119200, Glyma.12G035800, Glyma.04G032600, Glyma.09G185300,
Glyma.10G019900, Glyma.16G042700, Glyma.13G277300, Glyma.14G115100, Glyma.10G029800, Glyma.01G216500, Glyma.04G232600, Glyma.03G216200, Glyma.14G218000, Glyma.06G240200, Glyma.07G239300, Glyma.03G230700, Glyma.18G183600, Glyma.14G212300, Glyma.17G037100, Glyma.12G094900, Glyma.10G112600, Glyma.09G026800, Glyma.13G319500, Glyma.U025400, Glyma.06G151500, Glyma.12G039300, Glyma.16G030200, Glyma.01G197500, Glyma.10G133300,
Glyma.09G114600, Glyma.19G122900, Glyma.18G216600, Glyma.06G111100, Glyma.16G125400, Glyma.20G189000, Glyma.05G122500, Glyma.13G222100, Glyma.06G158500, Glyma.08G271300, Glyma.09G069800, Glyma.16G126300, Glyma.04G161600, Glyma.04G200400, Glyma.06G290800, Glyma.18G070000, Glyma.18G100500, Glyma.05G064700, Glyma.15G102700, Glyma.17G092300, Glyma.06G081400, Glyma.19G202400, Glyma.02G309200, Glyma.14G058700, Glyma.09G168800,
Glyma.17G146500, Glyma.12G155900, Glyma.14G093400, Glyma.14G061200, Glyma.14G072800, Glyma.02G170700, Glyma.16G158900, Glyma.11G141600, Glyma.07G218300, Glyma.06G265500, Glyma.11G062600, Glyma.18G251900, Glyma.17G213800, Glyma.01G097300, Glyma.15G189700, Glyma.10G079100, Glyma.19G083100, Glyma.17G138000, Glyma.04G075900, Glyma.03G132200, Glyma.16G130400, Glyma.08G072400, Glyma.08G027200, Glyma.05G179100, Glyma.19G160600,
Glyma.11G060300, Glyma.04G138100, Glyma.14G119500, Glyma.11G018000, Glyma.03G183300, Glyma.07G273300, Glyma.10G085600, Glyma.18G136700, Glyma.15G231600, Glyma.07G150500, Glyma.13G070600, Glyma.10G133400, Glyma.14G145200, Glyma.18G143100, Glyma.04G084500, Glyma.12G033100, Glyma.07G172000, Glyma.17G046500, Glyma.15G258000, Glyma.15G088500, Glyma.03G247700, Glyma.13G343800, Glyma.14G219300, Glyma.13G230900, Glyma.19G090900,
Glyma.08G258600, Glyma.01G164900, Glyma.11G001800, Glyma.17G202700, Glyma.04G051100, Glyma.09G121300, Glyma.03G246700, Glyma.10G195200, Glyma.17G188500, Glyma.14G163600, Glyma.12G045100, Glyma.06G078000, Glyma.15G189600, Glyma.12G122100, Glyma.03G034900, Glyma.06G220500, Glyma.19G046100, Glyma.07G220400, Glyma.11G171000, Glyma.18G174000, Glyma.13G020300, Glyma.09G173900, Glyma.14G104100, Glyma.16G169000, Glyma.02G287800,
Glyma.06G318300, Glyma.17G204300, Glyma.12G144600, Glyma.13G293100, Glyma.15G098400, Glyma.09G248000, Glyma.13G169800, Glyma.11G242200, Glyma.01G062500, Glyma.11G211300, Glyma.09G225000, Glyma.01G225100, Glyma.05G166600, Glyma.20G103100, Glyma.03G075500, Glyma.19G212100, Glyma.02G038600, Glyma.02G211100, Glyma.16G084000, Glyma.11G004800, Glyma.15G139300, Glyma.14G126800, Glyma.10G087000, Glyma.14G120500, Glyma.01G206100,
Glyma.10G147200, Glyma.15G018300, Glyma.13G013700, Glyma.02G311000, Glyma.09G201900, Glyma.19G182300, Glyma.U000700, Glyma.06G043100, Glyma.09G160100, Glyma.U009700, Glyma.13G030900, Glyma.09G052900, Glyma.19G021700, Glyma.15G219300, Glyma.13G220200, Glyma.06G318900, Glyma.08G137200, Glyma.14G157800, Glyma.20G214300, Glyma.19G133300, Glyma.02G159600, Glyma.05G180100, Glyma.U008900, Glyma.17G239900, Glyma.08G311300,
Glyma.11G087900, Glyma.20G067700, Glyma.03G064800, Glyma.02G304000, Glyma.02G210000, Glyma.14G181900, Glyma.10G208100, Glyma.17G247000, Glyma.17G034100, Glyma.19G005200, Glyma.03G108300, Glyma.18G026600, Glyma.08G319900, Glyma.11G209100, Glyma.03G230900, Glyma.01G114100, Glyma.15G030900, Glyma.10G072800, Glyma.19G025100, Glyma.05G022800, Glyma.20G223300, Glyma.15G006900, Glyma.17G148000, Glyma.04G193300, Glyma.06G090900,
Glyma.13G146200, Glyma.04G073000, Glyma.11G101500, Glyma.06G230700, Glyma.10G100800, Glyma.01G156500, Glyma.03G142800, Glyma.01G145700, Glyma.01G035900, Glyma.03G151200, Glyma.09G245300, Glyma.02G108900, Glyma.08G210500, Glyma.19G180500, Glyma.10G192600, Glyma.08G215700, Glyma.09G280200, Glyma.16G164000, Glyma.11G081000, Glyma.08G229100, Glyma.08G356000, Glyma.12G036500, Glyma.04G214600, Glyma.20G127700, Glyma.19G177800,
Glyma.02G034200, Glyma.08G139200, Glyma.13G151100, Glyma.13G061800, Glyma.18G157300, Glyma.02G172500, Glyma.14G003700, Glyma.06G262200, Glyma.20G167300, Glyma.10G077700, Glyma.04G157200, Glyma.02G169700, Glyma.14G079200, Glyma.02G066700, Glyma.07G021100, Glyma.14G152700, Glyma.19G034100, Glyma.18G234100, Glyma.11G111500, Glyma.08G011800, Glyma.19G210200, Glyma.03G175700, Glyma.17G046400, Glyma.18G018600, Glyma.15G018200,
Glyma.13G137600, Glyma.16G142200, Glyma.02G151300, Glyma.06G054900, Glyma.06G255100, Glyma.08G026200, Glyma.10G254700, Glyma.03G163700, Glyma.02G296100, Glyma.18G180300, Glyma.02G210300, Glyma.02G041100, Glyma.07G134000, Glyma.13G140700, Glyma.16G056100, Glyma.14G013400, Glyma.08G139800, Glyma.10G224800, Glyma.15G210100, Glyma.09G083200, Glyma.17G227400, Glyma.11G094800, Glyma.17G226800, Glyma.02G094400, Glyma.09G273600,
Glyma.02G007700, Glyma.02G032400, Glyma.12G137700, Glyma.16G063000, Glyma.05G131200, Glyma.12G222500, Glyma.05G214600, Glyma.01G049900, Glyma.15G226000, Glyma.20G033000, Glyma.02G208700, Glyma.09G222300, Glyma.16G059400, Glyma.07G080900, Glyma.01G171500, Glyma.06G102000, Glyma.13G146900, Glyma.09G125600, Glyma.15G226800, Glyma.18G298100, Glyma.11G232900, Glyma.20G155700, Glyma.17G241800, Glyma.05G229900, Glyma.01G217800,
Glyma.05G158800, Glyma.06G117000, Glyma.02G076200, Glyma.04G012900, Glyma.18G273600, Glyma.15G064400, Glyma.15G055000, Glyma.19G018200, Glyma.01G098400, Glyma.10G045800, Glyma.02G179100, Glyma.10G035700, Glyma.13G018100, Glyma.16G090500, Glyma.12G085500, Glyma.18G034600, Glyma.16G204700, Glyma.09G204600, Glyma.07G026700, Glyma.04G074800, Glyma.11G105100, Glyma.18G231300, Glyma.10G105400, Glyma.08G085900, Glyma.18G143200,
Glyma.08G320300, Glyma.08G120900, Glyma.06G012300, Glyma.08G346500, Glyma.15G040800, Glyma.03G123200, Glyma.19G241200, Glyma.13G006100, Glyma.10G054300, Glyma.12G118900, Glyma.01G142700, Glyma.12G152700, Glyma.03G232900, Glyma.09G072400, Glyma.02G095600, Glyma.15G168100, Glyma.19G160000, Glyma.07G218500, Glyma.03G043900, Glyma.08G333500, Glyma.20G216000, Glyma.12G043000, Glyma.16G105100, Glyma.13G068500, Glyma.19G239200,
Glyma.01G229500, Glyma.04G050000, Glyma.01G156300, Glyma.08G029700, Glyma.06G260200, Glyma.13G115000, Glyma.10G177600, Glyma.10G073300, Glyma.03G150000, Glyma.19G138800, Glyma.19G170500, Glyma.15G185900, Glyma.10G292500, Glyma.16G170900, Glyma.10G123000, Glyma.14G119400, Glyma.04G110200, Glyma.06G024000, Glyma.17G248900, Glyma.12G024900, Glyma.13G071600, Glyma.11G020600, Glyma.18G277300, Glyma.11G113300, Glyma.13G012200,
Glyma.08G111400, Glyma.05G045700, Glyma.11G202200, Glyma.06G089000, Glyma.09G000200, Glyma.08G095800, Glyma.01G182000, Glyma.15G198600, Glyma.05G182700, Glyma.11G237700, Glyma.09G120200, Glyma.18G045400, Glyma.20G161100, Glyma.10G113200, Glyma.09G206500, Glyma.07G264200, Glyma.05G029600, Glyma.11G101200, Glyma.10G020400, Glyma.08G283200, Glyma.05G131000, Glyma.19G249000, Glyma.17G147600, Glyma.19G248200, Glyma.11G055100,
Glyma.15G258100, Glyma.11G013700, Glyma.12G220300, Glyma.10G086300, Glyma.16G174500, Glyma.16G013900, Glyma.07G058400, Glyma.16G159700, Glyma.06G207900, Glyma.10G277700, Glyma.06G014100, Glyma.15G079500, Glyma.14G151900, Glyma.06G296800, Glyma.16G030700, Glyma.19G117700, Glyma.08G139700, Glyma.10G086400, Glyma.06G018800, Glyma.12G005800, Glyma.20G044300, Glyma.10G132700, Glyma.01G027700, Glyma.14G052400, Glyma.20G123000,
Glyma.10G084800, Glyma.05G151100, Glyma.08G107200, Glyma.07G154900, Glyma.02G148500, Glyma.03G020700, Glyma.05G121000, Glyma.04G025600, Glyma.11G200100, Glyma.11G095700, Glyma.07G248400, Glyma.07G027000, Glyma.09G268200, Glyma.06G108900, Glyma.09G112300, Glyma.19G109000, Glyma.07G162700, Glyma.05G222800, Glyma.13G284500, Glyma.14G148000, Glyma.07G082600, Glyma.12G134700, Glyma.11G184600, Glyma.03G079600, Glyma.11G044200,
Glyma.07G208300, Glyma.02G191500, Glyma.08G079100, Glyma.16G147800, Glyma.05G085700, Glyma.15G201200, Glyma.07G080100, Glyma.08G169000, Glyma.01G214900, Glyma.10G272800, Glyma.05G205900, Glyma.13G341000, Glyma.18G271700, Glyma.11G239200, Glyma.02G276000, Glyma.12G190900, Glyma.05G039300, Glyma.04G186100, Glyma.11G141400, Glyma.01G188500, Glyma.12G123200, Glyma.20G240200, Glyma.14G059000, Glyma.16G151700, Glyma.03G165400,
Glyma.01G044200, Glyma.06G056300, Glyma.10G018200, Glyma.03G224000, Glyma.07G154400, Glyma.07G192500, Glyma.09G251800, Glyma.11G143400, Glyma.17G015000, Glyma.10G088600, Glyma.14G166500, Glyma.05G046900, Glyma.08G294500, Glyma.10G085700, Glyma.11G223700, Glyma.13G135900, Glyma.01G150100, Glyma.20G241700, Glyma.06G309800, Glyma.02G163800, Glyma.19G153700, Glyma.06G071600, Glyma.13G313800, Glyma.12G127400, Glyma.06G019300,
Glyma.08G355200, Glyma.02G049400, Glyma.20G230400, Glyma.19G166600, Glyma.05G035000, Glyma.08G147700, Glyma.20G061800, Glyma.03G103000, Glyma.06G002700, Glyma.01G186900, Glyma.08G056900, Glyma.15G089600, Glyma.02G305100, Glyma.03G219200, Glyma.18G299000, Glyma.06G231400, Glyma.11G052600, Glyma.19G184100, Glyma.17G221400, Glyma.12G229700, Glyma.10G018300, Glyma.02G284700, Glyma.15G240600, Glyma.19G011200, Glyma.08G289100,
Glyma.18G253900, Glyma.15G108700, Glyma.04G085500, Glyma.15G000900, Glyma.12G123900, Glyma.08G127500, Glyma.03G180500, Glyma.10G248900, Glyma.11G004900, Glyma.18G030900, Glyma.14G128500, Glyma.06G055200, Glyma.13G156300, Glyma.11G078200, Glyma.05G101300, Glyma.06G035400, Glyma.08G136800, Glyma.12G146300, Glyma.15G233700, Glyma.19G037700, Glyma.02G177000, Glyma.10G101200, Glyma.11G154700, Glyma.01G011600, Glyma.03G263400,
Glyma.03G200500, Glyma.12G011800, Glyma.18G213200, Glyma.04G036600, Glyma.04G216100, Glyma.06G022100, Glyma.09G034600, Glyma.02G199500, Glyma.05G124500, Glyma.13G369100, Glyma.01G042700, Glyma.01G224400, Glyma.09G089400, Glyma.12G186000, Glyma.08G101200, Glyma.U002700, Glyma.01G234700, Glyma.20G044200, Glyma.10G085100, Glyma.01G203900, Glyma.07G137500, Glyma.06G246500, Glyma.16G149400, Glyma.18G173900, Glyma.13G292200,
Glyma.04G247700, Glyma.04G171500, Glyma.06G023200, Glyma.18G286100, Glyma.13G011800, Glyma.04G050200, Glyma.19G231600, Glyma.19G055400, Glyma.01G001300, Glyma.08G034000, Glyma.19G171600, Glyma.02G057000, Glyma.09G258600, Glyma.08G107600, Glyma.13G361900, Glyma.14G185200, Glyma.13G307900, Glyma.13G062800, Glyma.19G163800, Glyma.10G081100, Glyma.16G176300, Glyma.U007200, Glyma.20G161600, Glyma.02G141500, Glyma.10G270100,
Glyma.17G003000, Glyma.04G173300, Glyma.05G236600, Glyma.02G007200, Glyma.19G239600, Glyma.11G241700, Glyma.05G179200, Glyma.16G113500, Glyma.16G218400, Glyma.06G182000, Glyma.U005800, Glyma.06G163600, Glyma.09G047300, Glyma.05G105800, Glyma.10G149100, Glyma.03G202500, Glyma.13G322900, Glyma.10G121200, Glyma.20G121200, Glyma.18G226200, Glyma.13G006400, Glyma.12G040300, Glyma.10G213300, Glyma.01G024100, Glyma.13G113900,
Glyma.18G121400, Glyma.10G280500, Glyma.06G067700, Glyma.13G116300, Glyma.01G117800, Glyma.18G047800, Glyma.19G125200, Glyma.06G036300, Glyma.12G037100, Glyma.08G011100, Glyma.08G338000, Glyma.18G088500, Glyma.20G162200, Glyma.04G005000, Glyma.11G034800, Glyma.16G219800, Glyma.10G085900, Glyma.02G087100, Glyma.06G056400, Glyma.17G215100, Glyma.19G134000, Glyma.12G062900, Glyma.08G229600, Glyma.17G162400, Glyma.16G118200,
Glyma.07G099100, Glyma.18G223900, Glyma.12G012000, Glyma.20G048500, Glyma.15G064300, Glyma.02G243200, Glyma.20G104900, Glyma.19G248000, Glyma.03G225500, Glyma.02G186300, Glyma.02G041400, Glyma.13G194100, Glyma.14G055900, Glyma.12G092400, Glyma.U020500, Glyma.04G069200, Glyma.04G157800, Glyma.04G181900, Glyma.14G144500, Glyma.17G187900, Glyma.17G081200, Glyma.11G223000, Glyma.U030400, Glyma.11G001900, Glyma.15G143500,
Glyma.04G117600, Glyma.17G044300, Glyma.11G117400, Glyma.03G043800, Glyma.19G054200, Glyma.20G248800, Glyma.04G166800, Glyma.07G137600, Glyma.03G213400, Glyma.12G181400, Glyma.14G015600, Glyma.02G179300, Glyma.16G010800, Glyma.17G121200, Glyma.20G069800, Glyma.11G256500, Glyma.10G056300, Glyma.18G074300, Glyma.13G310600, Glyma.05G100300, Glyma.05G192900, Glyma.17G047100, Glyma.06G226000, Glyma.08G221100, Glyma.08G068600,
Glyma.15G224100, Glyma.03G106000, Glyma.12G167100, Glyma.17G045900, Glyma.08G359700, Glyma.02G050300

Regulon: Glyma.11G180100 targets
